Reactions with no subsystem in Rhodotorula diobovata (part 1 of 2)
Subsystem of Rhodotorula_diobovata_UCD-FST_08-225_GCA_006352295.1-O--247.306813908528 (zoey-rw/soil_microbe_GEMs), a genome-scale metabolic model of Rhodotorula diobovata. It holds 361 reactions and 95 genes.

reaction | equation | compartment | EC | gene rule | PMID
UF00370_M: (1.14.13.-) | 2-hexaprenyl-6-methoxyphenol + dioxygen → 2-Hexaprenyl-6-methoxy-1,4-benzoquinone + H2O | mitochondrion | 1.14.13.- | - | -
UF00657_X: acyl-CoA oxidase (1.3.3.6) | hexanoyl-CoA(4-) + dioxygen → (2E)-hexenoyl-CoA + hydrogen peroxide | peroxisome | 1.3.3.6 | TNY18023.1 or TNY20543.1 | -
UF00816_C: ethanolamine N-methyltransferase (2.1.1.-) | S-adenosyl-L-methionine zwitterion + N-methylethanolamine ⇌ N,N-dimethylethanolamine + S-adenosyl-L-homocysteine zwitterion + 2 H+ | cytosol | 2.1.1.- | - | -
UF00829_C: S-adenosyl-L-methionine:(E)-prop-1-ene-1.2.3-tricarboxylate 2'-O-methyltransferase (2.1.1.144) | trans-aconitate(3-) + S-adenosyl-L-methionine zwitterion → (2E)-3-(methoxycarbonyl)pent-2-enedioate + S-adenosyl-L-homocysteine zwitterion | cytosol | 2.1.1.144 | - | -
UF01078_C: mannosyl transferase (2.4.1.-) | dolichyl D-mannosyl phosphate + H+ → dolichyl phosphate + (1->4)-beta-D-mannan | cytosol | 2.4.1.- | - | -
UF02409_C: artificial | 6.1736 (1->4)-beta-D-mannan → mannan 1 g | cytosol | - | - | -
BIOMASS: BIOMASS - artificial | 0.253 (1->3)-beta-D-glucan 1 g [cytosol] + 0.048 ash 1 g [cytosol] + 60 ATP(4-) [cytosol] + 0.01 chitin 1 g [cytosol] + 0.005 DNA 1 g [cytosol] + 0.1 glycogen 1 g [cytosol] + 60 H2O [cytosol] + 0.07 mannan 1 g [cytosol] + 0.04 phospholipid 1 g [cytosol] + 0.4 protein [cytosol] + 0.058 RNA 1 g [cytosol] + 0.001 sterol [endoplasmic reticulum] + 0.015 Trehalose 1 g [cytosol] + 0.0001 ferricytochrome c [cytosol] + 0.0001 ferrocytochrome c [cytosol] + 0.0001 retinoate [cytosol] + 0.0001 thiamine(+) triphosphate(4-) [cytosol] + 0.0001 riboflavin(1-) [cytosol] + 0.0001 biotinate [cytosol] + 0.0001 ubiquinone-6 [mitochondrion] + 0.0001 coenzyme A(4-) [cytosol] + 0.0001 (6S)-5,6,7,8-tetrahydrofolate [cytosol] → 60 ADP(3-) [cytosol] + biomass 1 gDCW [cytosol] + 60 H+ [cytosol] + 60 phosphate [cytosol] | several | - | - | -
UF01105_C: (2.4.1.20) | maltose + phosphate ⇌ alpha-D-glucose 1-phosphate(2-) + alpha-D-glucose | cytosol | 2.4.1.20 | - | -
UF01346_C: D-Glucose-1-phosphate:riboflavin 5'-phosphotransferase (2.7.1.42) | alpha-D-glucose 1-phosphate(2-) + riboflavin(1-) → FMN(3-) + alpha-D-glucose | cytosol | 2.7.1.42 | - | -
UF01296_C: sn-Glycerol-3-phosphate:D-glucose 6-phosphotransferase (2.7.1.142) | alpha-D-glucose + sn-glycerol 3-phosphate(2-) ⇌ alpha-D-glucose 6-phosphate(2-) + glycerol | cytosol | 2.7.1.142 | - | -
UF01713_C: glycosidase (3.2.1.-) | H2O + salicin ⇌ salicyl alcohol + alpha-D-glucose | cytosol | 3.2.1.- | - | -
UF01145_C: (2.5.1.-) | isopentenyl diphosphate + all-trans-pentaprenyl diphosphate(3-) → all-trans-hexaprenyl diphosphate + diphosphate(3-) | cytosol | 2.5.1.- | - | -
UF01142_C: (2.5.1.-) | all-trans-hexaprenyl diphosphate + isopentenyl diphosphate → all-trans-heptaprenyl diphosphate + diphosphate(3-) | cytosol | 2.5.1.- | - | -
UF01143_C: (2.5.1.-) | all-trans-heptaprenyl diphosphate + isopentenyl diphosphate → all-trans-octaprenyl diphosphate(3-) + diphosphate(3-) | cytosol | 2.5.1.- | - | -
UF01177_C: (E)-octaprenyl-diphosphate:isopentenyl-diphosphate octaprenyltranstransferase (2.5.1.84|2.5.1.85) | isopentenyl diphosphate + all-trans-octaprenyl diphosphate(3-) → all-trans-nonaprenyl diphosphate + diphosphate(3-) | cytosol | 2.5.1.84, 2.5.1.85 | - | -
UF01180_C: (2E.6E)-farnesyl-diphosphate:isopentenyl-diphosphate farnesyltranstransferase (2.5.1.91) | isopentenyl diphosphate + all-trans-nonaprenyl diphosphate → all-trans-decaprenyl diphosphate + diphosphate(3-) | cytosol | 2.5.1.91 | - | -
UF01192_C: (2E.6E)-farnesyl-diphosphate:isopentenyl-diphosphate farnesyltranstransferase (2.5.1.91) | all-trans-decaprenyl diphosphate + isopentenyl diphosphate → diphosphate(3-) + di-trans,poly-cis-undecaprenyl diphosphate(3-) | cytosol | 2.5.1.91 | - | -
UF01297_C: 2.7.1.143 | guanosine + diphosphate(3-) ⇌ GMP(2-) + H+ + phosphate | cytosol | 2.7.1.143 | - | -
UF01433_C: nucleoside-phosphate kinase (2.7.4.4) | dATP(4-) + GMP(2-) → dADP(3-) + GDP(3-) | cytosol | 2.7.4.4 | - | -
UF01396_C: diphosphate:L-serine O-phosphotransferase (2.7.1.80) | diphosphate(3-) + L-serine zwitterion ⇌ H+ + phosphate + O-phosphonato-L-serine | cytosol | 2.7.1.80 | - | -
UF01181_C: (2E.6E)-farnesyl-diphosphate:isopentenyl-diphosphate farnesyltranstransferase (2.5.1.91) | isopentenyl diphosphate + di-trans,poly-cis-undecaprenyl diphosphate(3-) → all-trans-dodecaprenyl diphosphate(3-) + diphosphate(3-) | cytosol | 2.5.1.91 | - | -
UF01182_C: (2E.6E)-farnesyl-diphosphate:isopentenyl-diphosphate farnesyltranstransferase (2.5.1.91) | all-trans-dodecaprenyl diphosphate(3-) + isopentenyl diphosphate → diphosphate(3-) + tridecaprenyl diphosphate | cytosol | 2.5.1.91 | - | -
UF01183_C: (2E.6E)-farnesyl-diphosphate:isopentenyl-diphosphate farnesyltranstransferase (2.5.1.91) | isopentenyl diphosphate + tridecaprenyl diphosphate → diphosphate(3-) + tetradecaprenyl diphosphate | cytosol | 2.5.1.91 | - | -
UF01184_C: (2E.6E)-farnesyl-diphosphate:isopentenyl-diphosphate farnesyltranstransferase (2.5.1.91) | isopentenyl diphosphate + tetradecaprenyl diphosphate → pentadecaprenyl diphosphate + diphosphate(3-) | cytosol | 2.5.1.91 | - | -
UF01185_C: (2E.6E)-farnesyl-diphosphate:isopentenyl-diphosphate farnesyltranstransferase (2.5.1.91) | isopentenyl diphosphate + pentadecaprenyl diphosphate → hexadecaprenyl diphosphate + diphosphate(3-) | cytosol | 2.5.1.91 | - | -
UF01186_C: (2E.6E)-farnesyl-diphosphate:isopentenyl-diphosphate farnesyltranstransferase (2.5.1.91) | hexadecaprenyl diphosphate + isopentenyl diphosphate → heptadecaprenyl diphosphate + diphosphate(3-) | cytosol | 2.5.1.91 | - | -
UF01187_C: (2E.6E)-farnesyl-diphosphate:isopentenyl-diphosphate farnesyltranstransferase (2.5.1.91) | heptadecaprenyl diphosphate + isopentenyl diphosphate → octadecaprenyl diphosphate + diphosphate(3-) | cytosol | 2.5.1.91 | - | -
UF01188_C: (2E.6E)-farnesyl-diphosphate:isopentenyl-diphosphate farnesyltranstransferase (2.5.1.91) | isopentenyl diphosphate + octadecaprenyl diphosphate → nonadecaprenyl diphosphate + diphosphate(3-) | cytosol | 2.5.1.91 | - | -
UF01189_C: (2E.6E)-farnesyl-diphosphate:isopentenyl-diphosphate farnesyltranstransferase (2.5.1.91) | isopentenyl diphosphate + nonadecaprenyl diphosphate → icosaprenyl diphosphate + diphosphate(3-) | cytosol | 2.5.1.91 | - | -
UF01190_C: (2E.6E)-farnesyl-diphosphate:isopentenyl-diphosphate farnesyltranstransferase (2.5.1.91) | icosaprenyl diphosphate + isopentenyl diphosphate → henicosaprenyl diphosphate + diphosphate(3-) | cytosol | 2.5.1.91 | - | -
UF01191_C: (2E.6E)-farnesyl-diphosphate:isopentenyl-diphosphate farnesyltranstransferase (2.5.1.91) | henicosaprenyl diphosphate + isopentenyl diphosphate → docosaprenyl diphosphate + diphosphate(3-) | cytosol | 2.5.1.91 | - | -
UF01235_C: 3-Hydroxy-L-kynurenine:2-oxoglutarate aminotransferase (2.6.1.7) (?) | 2-oxoadipate(2-) + 3-hydroxy-L-kynurenine ⇌ 4-(2-amino-3-hydroxyphenyl)-2,4-dioxobutanoate + L-2-aminoadipate(1-) | cytosol | 2.6.1.7 | TNY17133.1 | -
UF01387_C: nucleoside kinase (2.7.1.73) | 2'-deoxyadenosine + UTP(4-) ⇌ dAMP(2-) + H+ + UDP(3-) | cytosol | 2.7.1.73 | - | -
UF01445_C: nucleoside-phosphate kinase (2.7.4.4) | CMP(2-) + dGTP(4-) ⇌ CDP(3-) + dGDP(3-) | cytosol | 2.7.4.4 | - | -
UF01483_M: (2.7.8.-) | CDP-diacylglycerol(2-) + phosphatidylglycerol(1-) → cardiolipin(2-) + CMP(2-) + H+ | mitochondrion | 2.7.8.- | - | -
UF02423_M: artificial | cardiolipin(2-) + 2 H+ → 1.3746 cardiolipin 1 g (monounsaturated) | mitochondrion | - | - | -
UF01437_m: nucleoside-phosphate kinase (2.7.4.4) | CMP(2-) + dATP(4-) → CDP(3-) + dADP(3-) | mitochondrion | - | - | -
UF01337_m: NTP:pyruvate O2-phosphotransferase (2.7.1.40) | CDP(3-) + H+ + phosphonatoenolpyruvate → CTP(4-) + pyruvate | mitochondrion | - | TNY22858.1 | -
UF01451_m: ATP:CDP phosphotransferase (2.7.4.6) | ATP(4-) + CDP(3-) ⇌ ADP(3-) + CTP(4-) | mitochondrion | - | TNY21788.1 | -
UF02393_M: (7.2.2.19|7.1.2.2|7.1.2.1) | ADP(3-) + 3 H+ + phosphate → ATP(4-) + H2O + 2 H+ | mitochondrion | 7.2.2.19, 7.1.2.2, 7.1.2.1, 3.6.3.14 | TNY23629.1 | -
UF02265_M: methylmalonate:CoA ligase (AMP-forming) (6.2.1.-) | methylmalonate + coenzyme A(4-) + ATP(4-) → (R)-methylmalonyl-CoA + AMP(2-) + diphosphate(3-) | mitochondrion | 6.2.1.- | - | -
UF01315_m: ATP:adenosine 5'-phosphotransferase (2.7.1.20|2.7.1.74) | adenosine + ATP(4-) ⇌ ADP(3-) + AMP(2-) + H+ | mitochondrion | - | TNY19929.1 | -
UF00455_m: 2'-Deoxyadenosine 5'-diphosphate:oxidized-thioredoxin 2'-oxidoreductase (1.17.4.1) | reduced thioredoxin + ADP(3-) → dADP(3-) + oxidized thioredoxin + H2O | mitochondrion | - | TNY20327.1 | -
UF01456_m: ATP:dADP phosphotransferase (2.7.4.6) | ATP(4-) + dADP(3-) ⇌ ADP(3-) + dATP(4-) | mitochondrion | - | TNY21788.1 | -
UF01405_m: ATP:3-phospho-D-glycerate 1-phosphotransferase (2.7.2.3) | 3-phosphonato-D-glyceroyl phosphate(4-) + ADP(3-) ⇌ 3-phosphonato-D-glycerate(3-) + ATP(4-) | mitochondrion | - | TNY24597.1 | -
UF02225_m: D-phosphoglycerate 2.3-phosphomutase (5.4.2.11|5.4.2.12) | 3-phosphonato-D-glycerate(3-) ⇌ 2-phosphonato-D-glycerate(3-) | mitochondrion | - | TNY18854.1 | -
UF01968_m: 2-phospho-D-glycerate hydro-lyase (phosphoenolpyruvate-forming) (4.2.1.11) | 2-phosphonato-D-glycerate(3-) ⇌ H2O + phosphonatoenolpyruvate | mitochondrion | - | TNY24465.1 | -
UF00540_m: (S)-2-amino-6-oxohexanoate:NADP+ oxidoreductase (ATP-forming) (1.2.1.95) | L-2-aminoadipate(1-) + ATP(4-) + H+ + NADPH(4-) → L-2-aminoadipate 6-semialdehyde + AMP(2-) + NADP(3-) + diphosphate(3-) | mitochondrion | - | TNY23840.1 | -
UF01216_m: L-Lysine:2-oxoglutarate 6-aminotransferase (2.6.1.36) | 2-oxoglutarate + L-lysinium ⇌ L-2-aminoadipate 6-semialdehyde + L-glutamate | mitochondrion | - | - | -
UF01239_m: L-Lysine:pyruvate aminotransferase (2.6.1.71) | L-lysinium + pyruvate ⇌ L-2-aminoadipate 6-semialdehyde + L-alanine zwitterion | mitochondrion | - | - | -
UF01201_m: putrescine:pyruvate aminotransferase (2.6.1.113) | putrescine + pyruvate ⇌ 4-ammoniobutanal + L-alanine zwitterion | mitochondrion | - | - | -
UF01226_m: L-Serine:pyruvate aminotransferase (2.6.1.51) | pyruvate + L-serine zwitterion ⇌ L-alanine zwitterion + 3-hydroxypyruvate | mitochondrion | - | TNY24380.1 | -
UF01228_m: L-tyrosine:pyruvate aminotransferase (2.6.1.58) | 3-(4-hydroxyphenyl)pyruvate + L-alanine zwitterion ⇌ pyruvate + L-tyrosine zwitterion | mitochondrion | - | - | -
UF00309_M: (R)-2-hydroxyglutarate:pyruvate oxidoreductase [(R)-lactate-forming] (1.1.99.40) | 2-oxoglutarate + (R)-lactate ⇌ (R)-2-hydroxyglutarate + pyruvate | mitochondrion | 1.1.99.40 | TNY22323.1 or TNY21825.1 | -
UF00307_M: For malate/oxaloacetate (1.1.99.40) | 2-oxoglutarate + (S)-malate ⇌ (R)-2-hydroxyglutarate + oxaloacetate(2-) | mitochondrion | 1.1.99.40 | TNY22323.1 or TNY21825.1 | -
UF00242_m: (R)-2-hydroxyglutarate:NAD+ 2-oxidireductase (1.1.1.399) | (R)-2-hydroxyglutarate + NAD(1-) ⇌ 2-oxoglutarate + H+ + NADH(2-) | mitochondrion | - | TNY18537.1 | -
UF00345_m: N6.N6.N6-Trimethyl-L-lysine.2-oxoglutarate:oxygen oxidoreductase (3-hydroxylating) (1.14.11.8) | N6,N6,N6-trimethyl-L-lysine zwitterion + 2-oxoglutarate + dioxygen → 3-hydroxy-N(6),N(6),N(6)-trimethyl-L-lysine zwitterion + CO2 + succinate(2-) | mitochondrion | - | TNY17187.1 | -
UF01923_m: 3-hydroxy-6-N-trimethyllysine aldolase (4.1.2.-) | 3-hydroxy-N(6),N(6),N(6)-trimethyl-L-lysine zwitterion → 4-trimethylammoniobutanal + glycine zwitterion | mitochondrion | - | - | -
UF00510_m: 4-Trimethylammoniobutanal:NAD+ 1-oxidoreductase 4-Trimethylammoniobutanal:NAD+ oxidoreductase (1.2.1.47) | 4-trimethylammoniobutanal + H2O + NAD(1-) → 4-(trimethylammonio)butanoate + H+ + NADH(2-) | mitochondrion | - | - | -
UF00351_M: (1.14.13.-) | 2-hexaprenyl-6-methoxy-3-methyl-1,4-benzoquinone + H+ + NADH(2-) + dioxygen → 2-hexaprenyl-5-hydroxy-6-methoxy-3-methyl-1,4-benzoquinone + H2O + NAD(1-) | mitochondrion | 1.14.13.- | - | -
UF00010_m: alcohol dehydrogenase (1.1.1.-) | dodecan-1-ol + NAD(1-) ⇌ dodecanal + H+ + NADH(2-) | mitochondrion | - | - | -
UF02391_M: Complex I (7.1.1.2) | 5 H+ + NADH(2-) + ubiquinone-6 → 4 H+ + NAD(1-) + ubiquinol-6 | mitochondrion | 7.1.1.2 | - | -
UF00103_m: (S)-Lactate:NAD+ oxidoreductase (1.1.1.27) | (S)-lactate + NAD(1-) ⇌ H+ + NADH(2-) + pyruvate | mitochondrion | - | - | -
UF00109_m: (R)-Lactaldehyde:NAD+ oxidoreductase (1.1.1.78|1.1.1.79) | methylglyoxal + H+ + NADH(2-) → (S)-lactaldehyde + NAD(1-) | mitochondrion | - | TNY20616.1 | -
UF00262_m: Propane-1,2-diol:NAD+ oxidoreductase (1.1.1.77) | Propane-1,2-dio + NAD(1-) ⇌ (S)-lactaldehyde + NADH(2-) + H+ | mitochondrion | - | - | -
UF00759_m: glycine cleavage system (1.4.4.2|1.8.1.4|2.1.2.10) | glycine zwitterion + NAD(1-) + (6S)-5,6,7,8-tetrahydrofolate ⇌ CO2 + (6R)-5,10-methylenetetrahydrofolate(2-) + NADH(2-) + ammonium | mitochondrion | - | TNY17917.1 or TNY22297.1 | -
UF00762_m: 5.10-methylenetetrahydrofolate:NAD+ oxidoreductase (1.5.1.15) | (6R)-5,10-methylenetetrahydrofolate(2-) + NAD(1-) ⇌ (6R)-5,10-methenyltetrahydrofolate + NADH(2-) | mitochondrion | - | TNY18140.1 | -
UF00854_m: (2.1.2.2) | N(1)-(5-phospho-D-ribosyl)glycinamide(1-) + H2O + (6R)-5,10-methenyltetrahydrofolate ⇌ N(2)-formyl-N(1)-(5-phospho-D-ribosyl)glycinamide(2-) + 2 H+ + (6S)-5,6,7,8-tetrahydrofolate | mitochondrion | - | TNY21428.1 | -
UF00771_m: 5.6.7.8-tetrahydrofolate:NAD+ oxidoreductase (1.5.1.3) | NAD(1-) + (6S)-5,6,7,8-tetrahydrofolate ⇌ dihydrofolate(2-) + H+ + NADH(2-) | mitochondrion | - | TNY21796.1 | -
UF00764_m: L-Proline:NAD+ 5-oxidoreductase (1.5.1.2) | (S)-1-pyrroline-5-carboxylate + 2 H+ + NADH(2-) → NAD(1-) + L-proline zwitterion | mitochondrion | - | TNY21884.1 | -
UF00491_m: D-Glyceraldehyde:NAD+ oxidoreductase (1.2.1.3) | D-glyceraldehyde + H2O + NAD(1-) → D-glycerate + 2 H+ + NADH(2-) | mitochondrion | - | TNY21893.1 or TNY24505.1 | -
UF01311_m: ATP:(R)-glycerate 2-phosphotransferase (2.7.1.165) | ATP(4-) + D-glycerate → 2-phosphonato-D-glycerate(3-) + ADP(3-) + H+ | mitochondrion | - | - | -
UF01448_m: ATP:GDP phosphotransferase (2.7.4.6) | ATP(4-) + GDP(3-) ⇌ ADP(3-) + GTP(4-) | mitochondrion | - | TNY21788.1 | -
UF01453_m: ATP:dGDP phosphotransferase (2.7.4.6) | ATP(4-) + dGDP(3-) ⇌ ADP(3-) + dGTP(4-) | mitochondrion | - | TNY21788.1 | -
UF01454_m: ATP:dUDP phosphotransferase (2.7.4.6) | ATP(4-) + dUDP(3-) ⇌ ADP(3-) + dUTP(4-) | mitochondrion | - | TNY21788.1 | -
UF01365_m: dUTP:uridine 5'-phosphotransferase (2.7.1.48) | dUTP(4-) + uridine ⇌ dUDP(3-) + H+ + UMP(2-) | mitochondrion | - | TNY18640.1 | -
UF01422_m: (2.7.4.3) | UMP(2-) + UTP(4-) → 2 UDP(3-) | mitochondrion | - | TNY23639.1 or TNY18840.1 | -
UF01387_m: nucleoside kinase (2.7.1.73) | 2'-deoxyadenosine + UTP(4-) ⇌ dAMP(2-) + H+ + UDP(3-) | mitochondrion | - | - | -
UF01341_m: (3.6.1.15) | dGTP(4-) + H2O → dGDP(3-) + H+ + phosphate | mitochondrion | - | - | -
UF01445_m: nucleoside-phosphate kinase (2.7.4.4) | CMP(2-) + dGTP(4-) ⇌ CDP(3-) + dGDP(3-) | mitochondrion | - | - | -
UF01353_m: dGTP:uridine 5'-phosphotransferase (2.7.1.48) | dGTP(4-) + uridine → dGDP(3-) + H+ + UMP(2-) | mitochondrion | - | TNY18640.1 | -
UF01380_m: nucleoside kinase (2.7.1.73) | adenosine + GTP(4-) → AMP(2-) + GDP(3-) + H+ | mitochondrion | - | - | -
UF00765_m: 5-methyltetrahydrofolate:NAD+ oxidoreductase (1.5.1.20) | 5-methyltetrahydrofolate(2-) + NAD(1-) ⇌ H+ + (6R)-5,10-methylenetetrahydrofolate(2-) + NADH(2-) | mitochondrion | - | TNY22511.1 or TNY18238.1 | -
UF00766_m: 5-methyltetrahydrofolate:NADP+ oxidoreductase (1.5.1.20) | H+ + (6R)-5,10-methylenetetrahydrofolate(2-) + NADPH(4-) → 5-methyltetrahydrofolate(2-) + NADP(3-) | mitochondrion | - | TNY22511.1 or TNY18238.1 | -
UF00828_m: 5-Methyltetrahydrofolate:L-homocysteine S-methyltransferase (2.1.1.13) | L-methionine zwitterion + (6S)-5,6,7,8-tetrahydrofolate ⇌ 5-methyltetrahydrofolate(2-) + L-homocysteine zwitterion | mitochondrion | - | - | -
UF01748_m: S-Adenosyl-L-homocysteine hydrolase (3.3.1.1) | S-adenosyl-L-homocysteine zwitterion + H2O + H+ ⇌ adenosine + L-homocysteine zwitterion | mitochondrion | - | TNY19626.1 | -
UF01115_m: purine-nucleoside phosphorylase (2.4.2.1) | adenosine + phosphate ⇌ alpha-D-ribose 1-phosphate(2-) + adenine | mitochondrion | - | TNY24448.1 | -
UF01118_m: Nicotinate D-ribonucleoside:orthophosphate ribosyltransferase (2.4.2.1) | nicotinate + H+ + alpha-D-ribose 1-phosphate(2-) ⇌ D-ribosylnicotinate + phosphate | mitochondrion | - | TNY24448.1 | -
UF01744_m: nicotinate D-ribonucleoside ribohydrolase (3.2.2.3) | H2O + D-ribosylnicotinate ⇌ H+ + nicotinate + D-ribose | mitochondrion | - | TNY19575.1 | -
UF02227_m: D-Ribose 1.5-phosphomutase (5.4.2.2|5.4.2.7) | alpha-D-ribose 1-phosphate(2-) ⇌ aldehydo-D-ribose 5-phosphate(2-) | mitochondrion | - | TNY22428.1 | -
UF00863_m: sedoheptulose-7-phosphate:D-glyceraldehyde-3-phosphate glycolaldehyde transferase (2.2.1.1) | aldehydo-D-ribose 5-phosphate(2-) + D-xylulose 5-phosphate ⇌ sedoheptulose 7-phosphate(2-) + D-glyceraldehyde 3-phosphate(2-) | mitochondrion | - | TNY21755.1 | -
UF00864_m: D-Fructose 6-phosphate:D-glyceraldehyde-3-phosphate glycolaldehyde transferase (2.2.1.1) | D-erythrose 4-phosphate(2-) + D-xylulose 5-phosphate ⇌ beta-D-fructofuranose 6-phosphate(2-) + D-glyceraldehyde 3-phosphate(2-) | mitochondrion | - | TNY21755.1 | -
UF00865_m: sedoheptulose-7-phosphate:D-glyceraldehyde-3-phosphate glyceronetransferase (2.2.1.2) | D-glyceraldehyde 3-phosphate(2-) + sedoheptulose 7-phosphate(2-) ⇌ D-erythrose 4-phosphate(2-) + beta-D-fructofuranose 6-phosphate(2-) | mitochondrion | - | TNY24672.1 | -
UF01926_m: sedoheptulose 1.7-bisphosphate D-glyceraldehyde-3-phosphate-lyase (4.1.2.13) | glycerone phosphate + D-erythrose 4-phosphate(2-) ⇌ sedoheptulose 1,7-bisphosphate(4-) | mitochondrion | - | TNY18861.1 | -
UF01605_m: glyceraldehyde 3-phosphate phosphatase (3.1.3.-) | D-glyceraldehyde 3-phosphate(2-) + H2O → D-glyceraldehyde + phosphate | mitochondrion | - | - | -
UF01936_m: 2-deoxy-D-ribose-5-phosphate acetaldehyde-lyase (D-glyceraldehyde-3-phosphate-forming) (4.1.2.4) | acetaldehyde + D-glyceraldehyde 3-phosphate(2-) ⇌ 2-deoxy-D-ribose 5-phosphate | mitochondrion | - | - | -
UF02164_m: D-glyceraldehyde-3-phosphate aldose-ketose-isomerase (5.3.1.1) | glycerone phosphate ⇌ D-glyceraldehyde 3-phosphate(2-) | mitochondrion | - | TNY18363.1 | -
UF02170_m: D-ribose-5-phosphate aldose-ketose-isomerase (5.3.1.6) | D-ribulose 5-phosphate ⇌ aldehydo-D-ribose 5-phosphate(2-) | mitochondrion | - | TNY19172.1 | -
UF01803_m: Adenosine aminohydrolase (3.5.4.4) | adenosine + H2O + H+ → inosine + ammonium | mitochondrion | - | TNY18675.1 | -
UF01743_m: Inosine ribohydrolase (3.2.2.2) | H2O + inosine → hypoxanthine + D-ribose | mitochondrion | - | - | -
UF00453_m: Hypoxanthine:oxygen oxidoreductase (1.17.3.2) | hypoxanthine + H2O + dioxygen → hydrogen peroxide + 9H-xanthine | mitochondrion | - | TNY23324.1 | -
UF00454_m: Xanthine:oxygen oxidoreductase (1.17.3.2) | H2O + dioxygen + 9H-xanthine → hydrogen peroxide + Urate C5H4N4O3 + 2 H+ | mitochondrion | - | TNY23324.1 | -
UF00807_m: urate:oxygen oxidoreductase (1.7.3.3) | H2O + dioxygen + Urate C5H4N4O3 + 2 H+ → 5-hydroxyisouric acid + hydrogen peroxide | mitochondrion | - | TNY24057.1 | -
UF01784_m: 5-hydroxyisourate amidohydrolase (3.5.2.17) | 5-hydroxyisouric acid + H2O → (S)-2-oxo-4-hydroxy-4-carboxy-5-ureidoimidazoline | mitochondrion | - | TNY18532.1 | -
UF01922_m: 5-hydroxy-2-oxo-4-ureido-2.5-dihydro-1H-imidazole-5-carboxylate carboxy-lyase [(S)-allantoin-forming] (4.1.1.97) | (S)-2-oxo-4-hydroxy-4-carboxy-5-ureidoimidazoline → allantoin + CO2 | mitochondrion | - | - | -
UF01786_m: (S)-allantoin amidohydrolase (3.5.2.5) | allantoin + H2O → allantoate + H+ | mitochondrion | - | TNY19971.1 | -
UF01790_m: Allantoate amidinohydrolase (3.5.3.4) | allantoate + H2O → (-)-ureidoglycolate + Urea | mitochondrion | - | TNY21168.1 | -
UF02139_m: (S)-ureidoglycolate urea-lyase (glyoxylate-forming) (4.3.2.3) | (-)-ureidoglycolate → glyoxylate + Urea | mitochondrion | - | TNY21168.1 | -
UF01064_m: propanoyl-CoA:glyoxylate C-propanoyltransferase (thioester-hydrolysing. 2-carboxyethyl-forming);2-hydroxyglutarate glyoxylate-lyase (CoA-propanoylating) (2.3.3.11) | glyoxylate + H2O + propionyl-CoA(4-) → (R)-2-hydroxyglutarate + coenzyme A(4-) + H+ | mitochondrion | - | - | -
UF01044_M: Acetyl-CoA:carnitine O-acetyltransferase (2.3.1.7) | acetyl-CoA(4-) + L-carnitine ⇌ O-acetyl-L-carnitine + coenzyme A(4-) | mitochondrion | 2.3.1.7 | TNY21438.1 | -
UF02876_M: (2.3.1.7) | coenzyme A(4-) + O-propanoylcarnitine ⇌ L-carnitine + propionyl-CoA(4-) | mitochondrion | 2.3.1.7 | TNY21438.1 | -
UF01038_m: propanoyl-CoA:formate C-propanoyltransferase (2.3.1.54) | 2-oxobutanoate + coenzyme A(4-) ⇌ formate + propionyl-CoA(4-) | mitochondrion | - | - | -
UF00536_m: propanal:NAD+ oxidoreductase (CoA-propanoylating) (1.2.1.87) | propanal + NAD(1-) + coenzyme A(4-) → propionyl-CoA(4-) + NADH(2-) + H+ | mitochondrion | - | - | -
UF01040_m: acetyl-CoA:putrescine N-acetyltransferase (2.3.1.57) | acetyl-CoA(4-) + putrescine ⇌ N-acetylputrescinium(1+) + coenzyme A(4-) + H+ | mitochondrion | - | - | -
UF01777_m: N-Acetylputrescine acetylhydrolase (3.5.1.62) | N-acetylputrescinium(1+) + H2O ⇌ acetate + putrescine | mitochondrion | - | - | -
UF01506_m: butanoyl-CoA:acetate CoA-transferase (2.8.3.8) | acetyl-CoA(4-) + butyrate ⇌ acetate + butyryl-CoA(4-) | mitochondrion | - | - | -
UF01508_m: acetoacetyl-CoA:acetate CoA-transferase (2.8.3.8) | acetoacetate + acetyl-CoA(4-) ⇌ acetoacetyl-CoA(4-) + acetate | mitochondrion | - | - | -
UF01063_m: acetyl-CoA:acetoacetyl-CoA C-acetyltransferase (thioester-hydrolysing. carboxymethyl-forming) (2.3.3.10) | acetoacetyl-CoA(4-) + acetyl-CoA(4-) + H2O → coenzyme A(4-) + H+ + (S)-3-hydroxy-3-methylglutaryl-CoA | mitochondrion | - | TNY23425.1 | -
UF00130_m: (R)-Mevalonate:NADP+ oxidoreductase (CoA acylating) (1.1.1.34) | 2 H+ + (S)-3-hydroxy-3-methylglutaryl-CoA + 2 NADPH(4-) → (R)-mevalonate + coenzyme A(4-) + 2 NADP(3-) | mitochondrion | - | TNY22621.1 | -
UF01335_m: ATP:(R)-mevalonate 5-phosphotransferase (2.7.1.36) | ATP(4-) + (R)-mevalonate → (R)-5-phosphonatomevalonate(3-) + ADP(3-) + H+ | mitochondrion | - | - | -
UF01416_m: ATP:(R)-5-phosphomevalonate phosphotransferase (2.7.4.2) | (R)-5-phosphonatomevalonate(3-) + ATP(4-) → (R)-5-diphosphonatomevalonate(4-) + ADP(3-) | mitochondrion | - | TNY21498.1 | -
UF01893_m: ATP:(R)-5-diphosphomevalonate carboxy-lyase (adding ATP) (4.1.1.33) | (R)-5-diphosphonatomevalonate(4-) + ATP(4-) → ADP(3-) + CO2 + isopentenyl diphosphate + phosphate | mitochondrion | - | TNY22181.1 | -
UF01145_M: (2.5.1.-) | isopentenyl diphosphate + all-trans-pentaprenyl diphosphate(3-) → all-trans-hexaprenyl diphosphate + diphosphate(3-) | mitochondrion | 2.5.1.- | - | -
UF01511_m: Butanoyl-CoA:acetoacetate CoA-transferase (2.8.3.9) | acetoacetate + butyryl-CoA(4-) ⇌ acetoacetyl-CoA(4-) + butyrate | mitochondrion | - | - | -
UF01509_m: acetate CoA-transferase (2.8.3.8) | acetate + octanoyl-CoA(4-) ⇌ acetyl-CoA(4-) + octanoate | mitochondrion | - | - | -
UF01510_m: acetate CoA-transferase (2.8.3.8) | acetate + dodecanoyl-CoA ⇌ acetyl-CoA(4-) + dodecanoate | mitochondrion | - | - | -
UF01215_m: Glycine:oxaloacetate aminotransferase (2.6.1.35) | glycine zwitterion + oxaloacetate(2-) ⇌ L-aspartate + glyoxylate | mitochondrion | - | - | -
UF01219_m: Glycine:2-oxoglutarate aminotransferase (2.6.1.4) | L-glutamate + glyoxylate ⇌ 2-oxoglutarate + glycine zwitterion | mitochondrion | - | - | -
UF00736_m: L-glutamate:NADP+ oxidoreductase (deaminating) (1.4.1.3|1.4.1.4|1.4.1.13) | 2-oxoglutarate + H+ + NADPH(4-) + ammonium → L-glutamate + H2O + NADP(3-) | mitochondrion | - | TNY21985.1 | -
UF01198_m: L-Phenylalanine:2-oxoglutarate aminotransferase (2.6.1.1|2.6.1.5|2.6.1.9|2.6.1.57) | L-glutamate + keto-phenylpyruvate ⇌ 2-oxoglutarate + L-phenylalanine zwitterion | mitochondrion | - | TNY18793.1 or TNY22959.1 | -
UF01199_m: L-tyrosine:2-oxoglutarate aminotransferase (2.6.1.1|2.6.1.5|2.6.1.9|2.6.1.57) | 3-(4-hydroxyphenyl)pyruvate + L-glutamate ⇌ 2-oxoglutarate + L-tyrosine zwitterion | mitochondrion | - | TNY18793.1 or TNY22959.1 | -
UF01203_m: L-Ornithine:2-oxo-acid aminotransferase (2.6.1.13) | 2-oxoglutarate + L-ornithinium(1+) → L-glutamic 5-semialdehyde zwitterion + L-glutamate | mitochondrion | - | TNY23520.1 | -
UF02906_m: spontaneous reaction | L-glutamic 5-semialdehyde zwitterion ⇌ (S)-1-pyrroline-5-carboxylate + H2O + H+ | mitochondrion | - | - | -
UF01218_m: L-2-aminoadipate:2-oxoglutarate aminotransferase (2.6.1.39) | 2-oxoadipate(2-) + L-glutamate ⇌ L-2-aminoadipate(1-) + 2-oxoglutarate | mitochondrion | - | TNY20554.1 | -
UF01235_m: 3-Hydroxy-L-kynurenine:2-oxoglutarate aminotransferase (2.6.1.7) (?) | 2-oxoadipate(2-) + 3-hydroxy-L-kynurenine ⇌ 4-(2-amino-3-hydroxyphenyl)-2,4-dioxobutanoate + L-2-aminoadipate(1-) | mitochondrion | - | TNY17133.1 | -
UF01236_m: 3-Hydroxy-L-kynurenine:2-oxoglutarate aminotransferase (2.6.1.7) | 2-oxoglutarate + 3-hydroxy-L-kynurenine ⇌ 4-(2-amino-3-hydroxyphenyl)-2,4-dioxobutanoate + L-glutamate | mitochondrion | - | TNY17133.1 | -
UF01229_m: L-phenylalanine:pyruvate aminotransferase (2.6.1.58) | L-phenylalanine zwitterion + pyruvate ⇌ L-alanine zwitterion + keto-phenylpyruvate | mitochondrion | - | - | -
UF01247_m: 4-aminobutanoate:pyruvate aminotransferase (2.6.1.96) | L-alanine zwitterion + succinicate semialdehyde(1-) ⇌ 4-aminobutanoate + pyruvate + H+ | mitochondrion | - | - | -
UF00862_m: L-Arginine:4-aminobutanoate amidinotransferase (2.1.4.1) | 4-aminobutanoate + L-argininium + H+ ⇌ 4-guanidinobutanoic acid zwitterion + L-ornithinium(1+) | mitochondrion | - | - | -
UF01246_m: 4-aminobutanoate:glyoxylate aminotransferase (2.6.1.96) | 4-aminobutanoate + glyoxylate + H+ ⇌ glycine zwitterion + succinicate semialdehyde(1-) | mitochondrion | - | - | -
UF00837_m: S-Adenosyl-L-methionine:glycine N-methyltransferase (2.1.1.20) | S-adenosyl-L-methionine zwitterion + glycine zwitterion ⇌ S-adenosyl-L-homocysteine zwitterion + 2 H+ + sarcosine zwitterion | mitochondrion | - | - | -
UF00831_m: S-adenosyl-L-methionine:sarcosine N-methyltransferase (2.1.1.156|2.1.1.157|2.1.1.162) | S-adenosyl-L-methionine zwitterion + sarcosine zwitterion ⇌ S-adenosyl-L-homocysteine zwitterion + N,N-dimethylglycine zwitterion + 2 H+ | mitochondrion | - | - | -
UF01240_m: L-Methionine:glyoxylate aminotransferase (2.6.1.73) | glyoxylate + L-methionine zwitterion ⇌ 4-methylthio-2-oxobutanoate + glycine zwitterion | mitochondrion | - | - | -
UF01775_m: Urea amidohydrolase (3.5.1.5) | Urea + H2O + 2 H+ → CO2 + 2 ammonium | mitochondrion | - | TNY21571.1 | -
UF01339_m: (3.6.1.5) | dATP(4-) + 2 H2O → dAMP(2-) + 2 H+ + 2 diphosphate(3-) | mitochondrion | - | TNY22401.1 | -
UF00813_m: NADPH:oxidized-thioredoxin oxidoreductase (1.8.1.9) | NADPH(4-) + oxidized thioredoxin + H+ → NADP(3-) + reduced thioredoxin | mitochondrion | - | TNY17922.1 | -
UF01497_C: acetyl-CoA transferase (2.8.3.-) | acetate + myristoyl-CoA(4-) ⇌ acetyl-CoA(4-) + tetradecanoate | cytosol | 2.8.3.- | - | -
UF01047_C: Acetyl-CoA:alcohol O-acetyltransferase (2.3.1.84) | acetyl-CoA(4-) + ethanol → ethyl acetate + coenzyme A(4-) | cytosol | 2.3.1.84 | - | -
UF00537_C: octanal:NAD+ oxidoreductase (1.2.1.87|1.2.1.10) | octanal + NAD(1-) + coenzyme A(4-) → octanoyl-CoA(4-) + NADH(2-) + H+ | cytosol | 1.2.1.87, 1.2.1.10 | - | -
UF00004_C: alcohol dehydrogenase (1.1.1.-) | butanal + H+ + NADH(2-) ⇌ butan-1-ol + NAD(1-) | cytosol | 1.1.1.- | - | -
UF00023_C: 1-Octanol:NAD+ oxidoreductase (1.1.1.1|1.1.1.73) | octanal + H+ + NADH(2-) ⇌ octan-1-ol + NAD(1-) | cytosol | 1.1.1.1, 1.1.1.73 | TNY17316.1 | -
UF00079_C: Alditol:NAD+ 1-oxidoreductase (1.1.1.21) | NAD(1-) + L-threitol ⇌ L-erythrulose + H+ + NADH(2-) | cytosol | 1.1.1.21 | - | -
UF00005_C: alcohol dehydrogenase (1.1.1.-) | 4-hydroxybenzaldehyde + NADH(2-) + H+ → 4-hydroxybenzyl alcohol + NAD(1-) | cytosol | 1.1.1.- | - | -
UF00543_C: (1.2.3.-) | 4-hydroxybenzyl alcohol + dioxygen → 4-hydroxybenzaldehyde + hydrogen peroxide | cytosol | 1.2.3.- | - | -
UF00094_C: aldehyde dehydrogenase (1.1.1.256) | 3-methylthiopropanal + H2O + NAD(1-) ⇌ 2 H+ + 3-(methylthio)propionate + NADH(2-) | cytosol | 1.1.1.256 | - | -
UF00080_C: erythrose reductase (1.1.1.21) | D-erythrose + H+ + NADH(2-) → erythritol + NAD(1-) | cytosol | 1.1.1.21 | - | -
UF00096_C: aldehyde dehydrogenase (1.1.1.265) | 2-Methylbutanal + H2O + NAD(1-) ⇌ 2-methylbutyrate + 2 H+ + NADH(2-) | cytosol | 1.1.1.265 | - | -
UF00097_C: aldehyde dehydrogenase (1.1.1.265) | 3-methylbutanal + H2O + NAD(1-) ⇌ 3-methylbutanoate + 2 H+ + NADH(2-) | cytosol | 1.1.1.265 | - | -
UF00100_C: (1.1.1.265) | isoamylol + NAD(1-) ⇌ 2-Methylbutanal + H+ + NADH(2-) | cytosol | 1.1.1.265 | - | -
UF00101_C: 3-Methylbutanol:NADP oxidoreductase (1.1.1.265) | 2-Methylbutanal + H+ + NADPH(4-) → isoamylol + NADP(3-) | cytosol | 1.1.1.265 | - | -
UF00242_C: (R)-2-hydroxyglutarate:NAD+ 2-oxidireductase (1.1.1.399) | (R)-2-hydroxyglutarate + NAD(1-) ⇌ 2-oxoglutarate + H+ + NADH(2-) | cytosol | 1.1.1.399 | TNY18537.1 | -
UF00307_C: For malate/oxaloacetate (1.1.99.40) | 2-oxoglutarate + (S)-malate ⇌ (R)-2-hydroxyglutarate + oxaloacetate(2-) | cytosol | 1.1.99.40 | TNY22323.1 or TNY21825.1 | -
UF00309_C: (R)-2-hydroxyglutarate:pyruvate oxidoreductase [(R)-lactate-forming] (1.1.99.40) | 2-oxoglutarate + (R)-lactate ⇌ (R)-2-hydroxyglutarate + pyruvate | cytosol | 1.1.99.40 | TNY22323.1 or TNY21825.1 | -
UF01215_C: Glycine:oxaloacetate aminotransferase (2.6.1.35) | glycine zwitterion + oxaloacetate(2-) ⇌ L-aspartate + glyoxylate | cytosol | 2.6.1.35 | - | -
UF01238_C: L-Aspartate:phenylpyruvate aminotransferase (2.6.1.70) | L-aspartate + keto-phenylpyruvate ⇌ oxaloacetate(2-) + L-phenylalanine zwitterion | cytosol | 2.6.1.70 | - | -
UF01233_C: L-Kynurenine:glyoxylote aminotransferase (cyclizing) (2.6.1.63) | L-kynurenine + glyoxylate ⇌ 4-(2-aminophenyl)-2,4-dioxobutanoate + glycine zwitterion | cytosol | 2.6.1.63 | - | -
UF01246_C: 4-aminobutanoate:glyoxylate aminotransferase (2.6.1.96) | 4-aminobutanoate + glyoxylate + H+ ⇌ glycine zwitterion + succinicate semialdehyde(1-) | cytosol | 2.6.1.96 | - | -
UF01231_c: L-Leucine:2-oxoglutarate aminotransferase (2.6.1.6|2.6.1.42|2.6.1.67) | 4-methyl-2-oxopentanoate + L-glutamate ⇌ 2-oxoglutarate + L-leucine zwitterion | cytosol | - | TNY24775.1 or TNY22575.1 or TNY19737.1 | -
UF00247_C: D-threitol:NAD+ oxidoreductase (1.1.1.403) | NAD(1-) + D-threitol ⇌ D-erythrulose + H+ + NADH(2-) | cytosol | 1.1.1.403 | - | -
UF02168_C: D-Erythrose isomerase (5.3.1.34) | D-erythrulose ⇌ D-erythrose | cytosol | 5.3.1.34 | - | -
UF00767_c: dihydrofolate:NAD+ oxidoreductase (1.5.1.3) | dihydrofolate(2-) + NAD(1-) ⇌ folate(2-) + H+ + NADH(2-) | cytosol | - | TNY21796.1 | -
UF00488_c: (S)-Methylmalonate semialdehyde:NAD+ oxidoreductase (1.2.1.3) | (S)-methylmalonate semialdehyde + NAD(1-) + H2O → methylmalonate + NADH(2-) + 2 H+ | cytosol | - | TNY21893.1 or TNY24505.1 | -
UF02265_c: methylmalonate:CoA ligase (AMP-forming) (6.2.1.-) | methylmalonate + coenzyme A(4-) + ATP(4-) → (R)-methylmalonyl-CoA + AMP(2-) + diphosphate(3-) | cytosol | - | - | -
UF02233_c: (R)-Methylmalonyl-CoA CoA-carbonylmutase (5.4.99.2) | (R)-methylmalonyl-CoA ⇌ succinyl-CoA | cytosol | - | - | -
UF01290_C: AMP:thymidine 5'-phosphotransferase (2.7.1.114) | AMP(2-) + thymidine ⇌ adenosine + dTMP(2-) | cytosol | 2.7.1.114 | - | -
UF01115_C: purine-nucleoside phosphorylase (2.4.2.1) | adenosine + phosphate ⇌ adenine + alpha-D-ribose 1-phosphate(2-) | cytosol | 2.4.2.1 | TNY24448.1 | -